# Chromatin organisation > post-translational histone modification > histone lysine methylation > AOD group histone demethylase activities

Organism: Eragrostis curvula
Source: MapMan bin assignment (PLAZA 5.0)

Chromatin organisation > post-translational histone modification > histone lysine methylation > AOD group histone demethylase activities > lysine-specific demethylase (LDL/KDM1) (4):
EJB05_09842, EJB05_20102, EJB05_38400, EJB05_52073

Chromatin organisation > post-translational histone modification > histone lysine methylation > AOD group histone demethylase activities > lysine-specific demethylase (LDL3) (1):
EJB05_06644

Identifier: 12.3.3.7
Parent bin: Chromatin organisation > post-translational histone modification > histone lysine methylation
Child terms with annotated genes: Chromatin organisation > post-translational histone modification > histone lysine methylation > AOD group histone demethylase activities > lysine-specific demethylase (LDL/KDM1) (4); Chromatin organisation > post-translational histone modification > histone lysine methylation > AOD group histone demethylase activities > lysine-specific demethylase (LDL3) (1)
